Chorismate biosynthesis in Burkholderia territorii

Class: Metabolic intermediate biosynthesis. Proteins placed by automatic annotation (unreviewed entries).

Sub-pathway: chorismate from D-erythrose 4-phosphate and phosphoenolpyruvate
Step 1 of 7: 3-deoxy-7-phosphoheptulonate synthase (EC 2.5.1.54). Genes: WT27_16260 (A0A105EKH5), WT27_03390 (A0A119AUR7)
  D-erythrose 4-phosphate + phosphoenolpyruvate + H2O = 7-phospho-2-dehydro-3-deoxy-D-arabino-heptonate + phosphate [RHEA:14717]
Step 2 of 7: 3-dehydroquinate synthase (EC 4.2.3.4). Genes: aroB (WT27_25220, A0A119AZ81)
  7-phospho-2-dehydro-3-deoxy-D-arabino-heptonate = 3-dehydroquinate + phosphate [RHEA:21968]
Step 3 of 7: 3-dehydroquinate dehydratase (EC 4.2.1.10). Genes: aroQ (WT27_26830, A0A104CAC8), aroQ (WT27_25325, A0A105LQA4)
  3-dehydroquinate = 3-dehydroshikimate + H2O [RHEA:21096]
Step 4 of 7: shikimate dehydrogenase (NADP(+)) (EC 1.1.1.25). Genes: aroE (WT27_26185, A0A106DRM7), aroE (WT27_26800, A0A119G909)
  shikimate + NADP(+) = 3-dehydroshikimate + NADPH + H(+) [RHEA:17737]
Step 5 of 7: shikimate kinase (EC 2.7.1.71). Genes: aroK (WT27_25215, A0A107Q6L8)
  shikimate + ATP = 3-phosphoshikimate + ADP + H(+) [RHEA:13121]
Step 6 of 7: 3-phosphoshikimate 1-carboxyvinyltransferase (EC 2.5.1.19). Genes: aroA (WT27_18395, A0A106DTP5)
  3-phosphoshikimate + phosphoenolpyruvate = 5-O-(1-carboxyvinyl)-3-phosphoshikimate + phosphate [RHEA:21256]
Step 7 of 7: chorismate synthase (EC 4.2.3.5). Genes: aroC (WT27_31715, A0A107KAD9)
  5-O-(1-carboxyvinyl)-3-phosphoshikimate = chorismate + phosphate [RHEA:21020]
